Organism: Polynucleobacter campilacus. Proteins placed by automatic annotation (unreviewed entries).

Member: glucosamine-1-phosphate N-acetyltransferase (EC 2.3.1.157); UDP-N-acetylglucosamine diphosphorylase (EC 2.7.7.23). Genes: glmU (CBI31_05970, A0A254PTK3)
  alpha-D-glucosamine 1-phosphate + acetyl-CoA = N-acetyl-alpha-D-glucosamine 1-phosphate + CoA + H(+) [RHEA:13725]
  N-acetyl-alpha-D-glucosamine 1-phosphate + UTP + H(+) = UDP-N-acetyl-alpha-D-glucosamine + diphosphate [RHEA:13509]
Member: UDP-3-O-(3-hydroxymyristoyl)glucosamine N-acyltransferase (EC 2.3.1.191). Genes: lpxD (CBI31_01130, A0A254PWE3)
  a UDP-3-O-[(3R)-3-hydroxyacyl]-alpha-D-glucosamine + a (3R)-hydroxyacyl-[ACP] = a UDP-2-N,3-O-bis[(3R)-3-hydroxyacyl]-alpha-D-glucosamine + holo-[ACP] + H(+) [RHEA:53836]
Member: lipid-A-disaccharide synthase (EC 2.4.1.182). Genes: lpxB (CBI31_01145, A0A254Q5W0)
  a lipid X + a UDP-2-N,3-O-bis[(3R)-3-hydroxyacyl]-alpha-D-glucosamine = a lipid A disaccharide + UDP + H(+) [RHEA:67828]

Pathway: LPS lipid A biosynthesis (bacterial outer membrane biogenesis) in Polynucleobacter campilacus.
